A KEGG organism pathway
Organism: Coriobacterium glomerans (Prokaryotes > Bacteria > Actinomycetota > Coriobacterium)
Projected from a reference pathway through KEGG orthologs, so not all of it need apply to this organism.
Only part of this genome's gene assignments is listed here.

## Genes
* Corgl_0818: dihydrofolate reductase region [K00287; EC 1.5.1.3]
* Corgl_0817: thymidylate synthase [K00560; EC 2.1.1.45]
* Corgl_0809: 5-formyltetrahydrofolate cyclo-ligase [K01934; EC 6.3.3.2]

Name of this pathway: Folate transport and metabolism - Coriobacterium glomerans
KEGG pathway cgo04981
Class: Organismal Systems > Digestive system
